Fatty acid beta-oxidation in Papilio xuthus

Class: Lipid metabolism. Proteins placed by automatic annotation (unreviewed entries).

Member: carnitine O-palmitoyltransferase (EC 2.3.1.21). Genes: RR46_08325 (A0A194PGR8)
  (R)-carnitine + hexadecanoyl-CoA = O-hexadecanoyl-(R)-carnitine + CoA [RHEA:12661]
Member: enoyl-CoA hydratase (EC 4.2.1.17); 3-hydroxyacyl-CoA dehydrogenase (EC 1.1.1.35); long-chain-3-hydroxyacyl-CoA dehydrogenase (EC 1.1.1.211). Genes: RR46_12914 (A0A194PLY5)
  a (3S)-3-hydroxyacyl-CoA = a (2E)-enoyl-CoA + H2O [RHEA:16105]
  a (3S)-3-hydroxyacyl-CoA + NAD(+) = a 3-oxoacyl-CoA + NADH + H(+) [RHEA:22432]
  a 4-saturated-(3S)-3-hydroxyacyl-CoA = a (3E)-enoyl-CoA + H2O [RHEA:20724]
  (3S)-hydroxyhexadecanoyl-CoA + NAD(+) = 3-oxohexadecanoyl-CoA + NADH + H(+) [RHEA:31159]
  (3S)-hydroxydecanoyl-CoA + NAD(+) = 3-oxodecanoyl-CoA + NADH + H(+) [RHEA:31187]
  (3S)-hydroxyoctanoyl-CoA + NAD(+) = 3-oxooctanoyl-CoA + NADH + H(+) [RHEA:31195]
  (3S)-hydroxyhexadecanoyl-CoA = (2E)-hexadecenoyl-CoA + H2O [RHEA:31163]
  (3S)-hydroxyoctanoyl-CoA = (2E)-octenoyl-CoA + H2O [RHEA:31199]
  (3S)-3-hydroxydodecanoyl-CoA + NAD(+) = 3-oxododecanoyl-CoA + NADH + H(+) [RHEA:31179]
  (3S)-3-hydroxydodecanoyl-CoA = (2E)-dodecenoyl-CoA + H2O [RHEA:31075]
  (3S)-hydroxytetradecanoyl-CoA + NAD(+) = 3-oxotetradecanoyl-CoA + NADH + H(+) [RHEA:31167]
  1'-[1,2-di-(9Z,12Z-octadecadienoyl)-sn-glycero-3-phospho]-3'-[1-(9Z,12Z-octadecadienoyl)-sn-glycero-3-phospho]-glycerol + (9Z)-octadecenoyl-CoA = 1'-[1,2-di-(9Z,12Z-octadecadienoyl)-sn-glycero-3-phospho]-3'-[1-(9Z,12Z-octadecadienoyl)-2-(9Z-octadecenoyl)-sn-glycero-3-phospho]-glycerol + CoA [RHEA:43676]
  1'-[1,2-di-(9Z,12Z-octadecadienoyl)-sn-glycero-3-phospho]-3'-[1-(9Z,12Z-octadecadienoyl)-sn-glycero-3-phospho]-glycerol + hexadecanoyl-CoA = 1'-[1,2-di-(9Z,12Z-octadecadienoyl)-sn-glycero-3-phospho]-3'-[1-(9Z,12Z-octadecadienoyl)-2-hexadecanoyl-sn-glycero-3-phospho]-glycerol + CoA [RHEA:43680]
  1'-[1,2-di-(9Z,12Z-octadecadienoyl)-sn-glycero-3-phospho]-3'-[1-(9Z,12Z-octadecadienoyl)-sn-glycero-3-phospho]-glycerol + (9Z,12Z)-octadecadienoyl-CoA = 1',3'-bis-[1,2-di-(9Z,12Z-octadecadienoyl)-sn-glycero-3-phospho]-glycerol + CoA [RHEA:43672]
  a long-chain (3S)-3-hydroxy fatty acyl-CoA + NAD(+) = a long-chain 3-oxo-fatty acyl-CoA + NADH + H(+) [RHEA:52656]
Member. Genes: RR46_13964 (A0A194PI71), RR46_03917 (A0A194Q1U8)
  4,8-dimethylnonanoyl-CoA + (R)-carnitine = O-4,8-dimethylnonanoyl-(R)-carnitine + CoA [RHEA:44860]
Member. Genes: RR46_03058 (A0A194Q6M3)
  (3E,5Z,8Z,11Z,14Z)-eicosapentaenoyl-CoA = (2E,4E,8Z,11Z,14Z)-eicosapentaenoyl-CoA [RHEA:45224]
  (3E,5Z)-octadienoyl-CoA = (2E,4E)-octadienoyl-CoA [RHEA:45244]
Other members. Genes: RR46_02208 (A0A194QQ89)
